# Solute transport > primary active transport > P-type ATPase superfamily > P5 family > P5-type cation-transporting ATPase (MIA)

Organism: Physcomitrium patens
Source: MapMan bin assignment (MapMan store resource 542)

Genes assigned to this bin (4):
pp3c14_26380v3.1, pp3c14_26389v3.1, pp3c2_5380v3.1, pp3c7_12140v3.1

Identifier: 24.1.2.5.1
Parent bin: Solute transport > primary active transport > P-type ATPase superfamily > P5 family
